L-phenylalanine degradation in Callosobruchus maculatus

Class: Amino-acid degradation. Proteins placed by automatic annotation (unreviewed entries).

Sub-pathway: acetoacetate and fumarate from L-phenylalanine
Step 1 of 6: phenylalanine 4-monooxygenase (EC 1.14.16.1). Genes: CALMAC_LOCUS5556 (A0A653C1P8)
  (6R)-L-erythro-5,6,7,8-tetrahydrobiopterin + L-phenylalanine + O2 = (4aS,6R)-4a-hydroxy-L-erythro-5,6,7,8-tetrahydrobiopterin + L-tyrosine [RHEA:20273]
Step 4 of 6: homogentisate 1,2-dioxygenase (EC 1.13.11.5). Genes: CALMAC_LOCUS15383 (A0A653D9A7)
  homogentisate + O2 = 4-maleylacetoacetate + H(+) [RHEA:15449]
Step 5 of 6: maleylacetoacetate isomerase (EC 5.2.1.2); glutathione transferase (EC 2.5.1.18). Genes: CALMAC_LOCUS20638 (A0A653DV46)
  4-maleylacetoacetate = 4-fumarylacetoacetate [RHEA:14817]
  RX + glutathione = an S-substituted glutathione + a halide anion + H(+) [RHEA:16437]
Step 6 of 6: fumarylacetoacetase (EC 3.7.1.2). Genes: CALMAC_LOCUS13858 (A0A653D2F0), CALMAC_LOCUS16937 (A0A653DF64)
  4-fumarylacetoacetate + H2O = acetoacetate + fumarate + H(+) [RHEA:10244]
